1,4-dihydroxy-2-naphthoate biosynthesis in Halorientalis persicus

Class: Quinol/quinone metabolism. Proteins placed by automatic annotation (unreviewed entries).

Sub-pathway: 1,4-dihydroxy-2-naphthoate from chorismate
Step 2 of 7: 2-succinyl-5-enolpyruvyl-6-hydroxy-3-cyclohexene-1-carboxylic-acid synthase (EC 2.2.1.9). Genes: menD (SAMN05216388_1006203, A0A1H8KV73)
  isochorismate + 2-oxoglutarate + H(+) = 5-enolpyruvoyl-6-hydroxy-2-succinyl-cyclohex-3-ene-1-carboxylate + CO2 [RHEA:25593]
Step 4 of 7: o-succinylbenzoate synthase (EC 4.2.1.113). Genes: menC (SAMN05216388_1006195, A0A1H8KUM2)
  (1R,6R)-6-hydroxy-2-succinyl-cyclohexa-2,4-diene-1-carboxylate = 2-succinylbenzoate + H2O [RHEA:10196]
Step 6 of 7: 1,4-dihydroxy-2-naphthoyl-CoA synthase (EC 4.1.3.36). Genes: menB (SAMN05216388_1006197, A0A1H8KUT1)
  2-succinylbenzoyl-CoA + H(+) = 1,4-dihydroxy-2-naphthoyl-CoA + H2O [RHEA:26562]
